Trehalose biosynthesis in Pseudarthrobacter equi

Class: Glycan biosynthesis. Proteins placed by automatic annotation (unreviewed entries).

Member: trehalose-phosphatase (EC 3.1.3.12). Genes: SAMN04489743_1169 (A0A1H1W137)
  alpha,alpha-trehalose 6-phosphate + H2O = alpha,alpha-trehalose + phosphate [RHEA:23420]
Other members. Genes: SAMN04489743_3076 (A0A1H2AN07)
